Organism: Capsicum annuum
Source: MapMan bin assignment (PLAZA 5.0)

Genes assigned to this bin (1):
- CAN.G170.108

MapMan bin: Protein modification > glycosylation > N-linked glycosylation > dolichol-phosphate biosynthesis > polyprenol reductase (PPRD)
Identifier: 18.1.1.1.1
Parent bin: Protein modification > glycosylation > N-linked glycosylation > dolichol-phosphate biosynthesis
